Organism: Sphingomonas rubra. Proteins placed by automatic annotation (unreviewed entries).

Sub-pathway: L-glutamate from L-proline
Step 2 of 2: L-glutamate gamma-semialdehyde dehydrogenase (EC 1.2.1.88); proline dehydrogenase (EC 1.5.5.2). Genes: SAMN04488241_107107 (A0A1I5T848)
  L-glutamate 5-semialdehyde + NAD(+) + H2O = L-glutamate + NADH + 2 H(+) [RHEA:30235]
  L-proline + a quinone = (S)-1-pyrroline-5-carboxylate + a quinol + H(+) [RHEA:23784]

Pathway: L-proline degradation into L-glutamate (amino-acid degradation) in Sphingomonas rubra.
